One subsystem of EMBL GEMs Caulobacter henricii CB4, a genome-scale metabolic model of Caulobacter henricii CB4: 7 reactions and 9 genes.
The model file names no subsystems; reactions are grouped by the subsystem or pathway that their identifiers have in BiGG, VMH, KEGG or MetaCyc, so a group may be only a fragment of its pathway.

- Isocitrate -> Glyoxylate + Succinate in the cytosol. Isocitrate lyase (EC 4.1.3.1), encoded by WP_062151042.1.
- Acetyl-CoA + Glyoxylate + H2O -> CoA + H+ + L-Malate in the cytosol. Malate synthase (EC 2.3.3.9), encoded by WP_062151049.1.
- L-Malate + NADP+ -> CO2 + NADPH + Pyruvate in the cytosol. Malic enzyme (NADP) (EC 1.1.1.40), encoded by WP_062142772.1 or WP_062144801.1.
- H2O + Diphosphate -> H+ + 2 Phosphate in the cytosol. Inorganic diphosphatase (EC 3.6.1.1), encoded by WP_062142568.1 or WP_062146139.1 or WP_062147391.1.
- H2O + Inorganic triphosphate -> H+ + Phosphate + Diphosphate in the cytosol. Inorganic triphosphatase (EC 3.6.1.25), encoded by WP_062146139.1 or WP_062147391.1.
- CO2 + H2O + Phosphoenolpyruvate -> H+ + Oxaloacetate + Phosphate in the cytosol. Phosphoenolpyruvate carboxylase (EC 4.1.1.31), encoded by WP_062145999.1.
- ATP + Oxaloacetate -> ADP + CO2 + Phosphoenolpyruvate in the cytosol. Phosphoenolpyruvate carboxykinase (EC 4.1.1.49), encoded by WP_062145653.1.

Subsystem: Anaplerotic Reactions